Transport in Arthrobacter cupressi CGMCC 1 10783
Subsystem of EMBL GEMs Arthrobacter cupressi CGMCC 1 10783, a genome-scale metabolic model of Arthrobacter cupressi CGMCC 1 10783. It holds 86 reactions and 91 genes.
The model file names no subsystems; reactions are grouped by the subsystem or pathway that their identifiers have in BiGG, VMH, KEGG or MetaCyc, so a group may be only a fragment of its pathway.

reaction | equation | compartment | EC | gene rule | PMID
2 Phosphoglycolate transport inout via proton symport | H+ [extracellular space] + 2-Phosphoglycolate [extracellular space] <=> 2-Phosphoglycolate [cytosol] + H+ [cytosol] | several | - | - | -
L arabinitol transport via passive diffusion | L Arabinitol [extracellular space] <=> L Arabinitol [cytosol] | several | - | - | -
ACYSBMNt | Acetyl-cystine-bimane [cytosol] <=> Acetyl-cystine-bimane [extracellular space] | several | - | - | -
Adenosine transport in via proton symport | Adenosine [extracellular space] + H+ [extracellular space] => Adenosine [cytosol] + H+ [cytosol] | several | - | WP_074586780.1 | -
Agmatine/putrescine antiporter (periplasm) | Putrescine [cytosol] + Agmatine [periplasm] <=> Agmatine [cytosol] + Putrescine [periplasm] | several | - | WP_084111248.1 | -
L-arabinose transport via ABC system | ATP [cytosol] + H2O [cytosol] + L-Arabinose [extracellular space] => ADP [cytosol] + L-Arabinose [cytosol] + H+ [cytosol] + Phosphate [cytosol] | several | 3.6.3.17 | WP_074588882.1 or (WP_074589514.1 and WP_074589516.1 and WP_074591628.1) | -
L-arabinose transport via proton symport | L-Arabinose [extracellular space] + H+ [extracellular space] <=> L-Arabinose [cytosol] + H+ [cytosol] | several | - | WP_074589459.1 | -
L asparagine reversible transport via proton symport | L-Asparagine [extracellular space] + H+ [extracellular space] <=> L-Asparagine [cytosol] + H+ [cytosol] | several | - | WP_074586861.1 | -
Beta Alanine transport in via proton symport | Beta-Alanine [extracellular space] + H+ [extracellular space] => Beta-Alanine [cytosol] + H+ [cytosol] | several | - | WP_084111258.1 | -
BMNt | Bimane [cytosol] <=> Bimane [extracellular space] | several | - | - | -
Choline transport via ABC system | ATP [cytosol] + H2O [cytosol] + Choline [extracellular space] => ADP [cytosol] + Choline [cytosol] + H+ [cytosol] + Phosphate [cytosol] | several | - | WP_074588337.1 and WP_074588338.1 and WP_074588340.1 and WP_074588341.1 | -
Citrate transport in via Ca complex | Calcium [extracellular space] + Citrate [extracellular space] + H+ [extracellular space] => Calcium [cytosol] + Citrate [cytosol] + H+ [cytosol] | several | - | - | -
Chloride transport via proton antiport (2:1) (periplasm) | H+ [cytosol] + 2 Chloride [extracellular space] <=> 2 Chloride [cytosol] + H+ [extracellular space] | several | - | - | -
L-carnitine transport via ABC system | ATP [cytosol] + H2O [cytosol] + L-Carnitine [extracellular space] => ADP [cytosol] + L-Carnitine [cytosol] + H+ [cytosol] + Phosphate [cytosol] | several | - | WP_074588337.1 and WP_074588338.1 and WP_074588340.1 and WP_074588341.1 | -
Cytosine transport in via proton symport | Cytosine [extracellular space] + H+ [extracellular space] => Cytosine [cytosol] + H+ [cytosol] | several | - | WP_074586780.1 or WP_074587341.1 or WP_074588572.1 | -
Cytidine transport in via proton symport | Cytidine [extracellular space] + H+ [extracellular space] => Cytidine [cytosol] + H+ [cytosol] | several | - | - | -
Diacetyl transport out via proton antiport | H+ [extracellular space] + Diacetyl [cytosol] => H+ [cytosol] + Diacetyl [extracellular space] | several | - | - | -
D-alanine transport via proton symport | D-Alanine [extracellular space] + H+ [extracellular space] <=> D-Alanine [cytosol] + H+ [cytosol] | several | - | WP_074588993.1 or WP_084111248.1 | -
D-serine transport via proton symport | H+ [extracellular space] + D-Serine [extracellular space] <=> H+ [cytosol] + D-Serine [cytosol] | several | - | WP_074588993.1 or WP_084111248.1 | -
Ethanolamine transport inout via proton symport | Ethanolamine [extracellular space] + H+ [extracellular space] => Ethanolamine [cytosol] + H+ [cytosol] | several | - | WP_074589320.1 | -
Iron (II) transport via ABC system | ATP [cytosol] + H2O [cytosol] + Fe2+ [extracellular space] => ADP [cytosol] + Fe2+ [cytosol] + H+ [cytosol] + Phosphate [cytosol] | several | - | WP_074588433.1 or WP_074591407.1 | -
D-fructose transport via PEP:Pyr PTS | Phosphoenolpyruvate [cytosol] + D-Fructose [extracellular space] => D-Fructose 1-phosphate [cytosol] + Pyruvate [cytosol] | several | - | WP_074587926.1 or (WP_074587736.1 and WP_074587926.1) | -
D-fructose transport in via proton symport (periplasm) | D-Fructose [periplasm] + H+ [periplasm] => D-Fructose [cytosol] + H+ [cytosol] | several | - | WP_074588998.1 | -
Fumarate reversible transport via symport | Fumarate [extracellular space] + H+ [extracellular space] <=> Fumarate [cytosol] + H+ [cytosol] | several | - | WP_074590459.1 or WP_084111072.1 | -
D galactose transport in via proton symport | D-Galactose [extracellular space] + H+ [extracellular space] => D-Galactose [cytosol] + H+ [cytosol] | several | - | WP_074586881.1 or WP_074589459.1 or WP_084110732.1 | -
D-galacturonate transport via proton symport, reversible | D-Galacturonate [extracellular space] + H+ [extracellular space] <=> D-Galacturonate [cytosol] + H+ [cytosol] | several | - | WP_074588870.1 | -
D gluconate transport via proton symport | H+ [extracellular space] + D Gluconate [extracellular space] => H+ [cytosol] + D Gluconate [cytosol] | several | - | WP_074588004.1 or WP_074590695.1 | -
D-gluconate transport via proton symport, reversible | D-Gluconate [extracellular space] + H+ [extracellular space] <=> D-Gluconate [cytosol] + H+ [cytosol] | several | - | WP_074588004.1 or WP_074588806.1 | -
D-glucuronate transport via proton symport, reversible | D-Glucuronate [extracellular space] + H+ [extracellular space] <=> D-Glucuronate [cytosol] + H+ [cytosol] | several | - | WP_074588870.1 | -
L-glutamine transport via ABC system | ATP [cytosol] + H2O [cytosol] + L-Glutamine [extracellular space] => ADP [cytosol] + L-Glutamine [cytosol] + H+ [cytosol] + Phosphate [cytosol] | several | 3.6.3.21 | (WP_074586032.1 and WP_074586034.1 and WP_074586574.1) or (WP_074587108.1 and WP_074588293.1 and WP_074588430.1 and WP_084110980.1) | -
L-glutamate transport via ABC system | ATP [cytosol] + H2O [cytosol] + L-Glutamate [extracellular space] => ADP [cytosol] + L-Glutamate [cytosol] + H+ [cytosol] + Phosphate [cytosol] | several | 3.6.3.21 | WP_074587107.1 and WP_074590735.1 | -
L glutamate transport via proton symport  reversible | L-Glutamate [extracellular space] + H+ [extracellular space] <=> L-Glutamate [cytosol] + H+ [cytosol] | several | - | WP_074586485.1 | -
Na+/glutamate symport | L-Glutamate [extracellular space] + Sodium [extracellular space] => L-Glutamate [cytosol] + Sodium [cytosol] | several | - | WP_074586485.1 | -
Glycerol 3 phosphate transport in via proton symport | Glycerol 3-phosphate [extracellular space] + H+ [extracellular space] => Glycerol 3-phosphate [cytosol] + H+ [cytosol] | several | - | WP_074590635.1 | -
Glycine transport via ABC system | ATP [cytosol] + H2O [cytosol] + Glycine [periplasm] => ADP [cytosol] + Glycine [cytosol] + H+ [cytosol] + Phosphate [cytosol] | several | - | WP_074586335.1 and WP_074586337.1 and WP_074586339.1 and WP_074586341.1 and WP_084110676.1 | -
Glycine betaine transport via ABC system | ATP [cytosol] + H2O [cytosol] + Glycine betaine [extracellular space] => ADP [cytosol] + Glycine betaine [cytosol] + H+ [cytosol] + Phosphate [cytosol] | several | - | (WP_074586079.1 and WP_074586081.1 and WP_074586083.1) or (WP_074588337.1 and WP_074588338.1 and WP_074588340.1 and WP_074588341.1) | -
Glycine betaine transport via proton symport, reversible | Glycine betaine [extracellular space] + H+ [extracellular space] <=> Glycine betaine [cytosol] + H+ [cytosol] | several | - | WP_074586101.1 | -
Sn-Glycerol 3-phosphate transport via ABC system | ATP [cytosol] + H2O [cytosol] + Glycerol 3-phosphate [extracellular space] => ADP [cytosol] + Glycerol 3-phosphate [cytosol] + H+ [cytosol] + Phosphate [cytosol] | several | 3.6.3.20 | WP_074587073.1 and WP_074588880.1 and WP_074589512.1 | -
Glycerol transport via uniport (facilitated diffusion) | Glycerol [extracellular space] => Glycerol [cytosol] | several | - | WP_074591509.1 | -
H2CO3TP | Carbonic acid [extracellular space] <=> Carbonic acid [cytosol] | several | - | - | -
Hexadecanoate transport via proton symport | H+ [periplasm] + Hexadecanoate (n-C16:0) [periplasm] => H+ [cytosol] + Hexadecanoate (n-C16:0) [cytosol] | several | - | WP_074587417.1 | -
L histidine reversible transport via proton symport | H+ [extracellular space] + L-Histidine [extracellular space] <=> H+ [cytosol] + L-Histidine [cytosol] | several | - | WP_074588860.1 or WP_084111248.1 | -
Ydroxyphenylacetate transport in via proton symporter | H+ [extracellular space] + 4-Hydroxyphenylacetate [extracellular space] <=> H+ [cytosol] + 4-Hydroxyphenylacetate [cytosol] | several | - | WP_074586770.1 | -
Indoleacetaldehyde transport  extracellular | Indole 3 acetaldehyde [cytosol] <=> Indole 3 acetaldehyde [extracellular space] | several | - | - | -
Inosine transport in via proton symport | H+ [extracellular space] + Inosine [extracellular space] => H+ [cytosol] + Inosine [cytosol] | several | - | WP_074586780.1 | -
Inositol transport in via proton symport | H+ [extracellular space] + Myo-Inositol [extracellular space] <=> H+ [cytosol] + Myo-Inositol [cytosol] | several | - | WP_084111188.1 | -
Lactose transport via ABC system (import) | ATP [cytosol] + H2O [cytosol] + Lactose [extracellular space] => ADP [cytosol] + H+ [cytosol] + Lactose [cytosol] + Phosphate [cytosol] | several | - | WP_074586906.1 and WP_074591318.1 and WP_084110765.1 | -
L lysine transport out via proton antiport reversible | L-Lysine [cytosol] + H+ [extracellular space] => H+ [cytosol] + L-Lysine [extracellular space] | several | - | WP_074591100.1 or WP_084110810.1 | -
L malate reversible transport via proton symport | H+ [extracellular space] + L-Malate [extracellular space] <=> H+ [cytosol] + L-Malate [cytosol] | several | - | WP_074590459.1 or WP_084111072.1 | -
Malate transport via diffusion (periplasm to cytosol) | H+ [periplasm] + L-Malate [periplasm] <=> H+ [cytosol] + L-Malate [cytosol] | several | - | - | -
Maltose transport via ABC system | ATP [cytosol] + H2O [cytosol] + Maltose [extracellular space] => ADP [cytosol] + H+ [cytosol] + Maltose [cytosol] + Phosphate [cytosol] | several | 3.6.3.19 | WP_074586912.1 and WP_074586918.1 and WP_084111297.1 | -
MALTHPabc | ATP [cytosol] + H2O [cytosol] + Maltoheptaose [extracellular space] => ADP [cytosol] + H+ [cytosol] + Maltoheptaose [cytosol] + Phosphate [cytosol] | several | - | - | -
MAN1P transport inout via proton symport | H+ [extracellular space] + D-Mannose 1-phosphate [extracellular space] <=> H+ [cytosol] + D-Mannose 1-phosphate [cytosol] | several | - | - | -
Magnesium transport in/out via permease (no H+) | Magnesium [extracellular space] => Magnesium [cytosol] | several | - | WP_074588281.1 or WP_074588356.1 or WP_074590610.1 | -
Manganese transport in via proton symport | H+ [extracellular space] + Mn2+ [extracellular space] => H+ [cytosol] + Mn2+ [cytosol] | several | - | WP_074590820.1 | -
Sodium proton antiporter (H:NA is 2) | Sodium [cytosol] + 2 H+ [extracellular space] => 2 H+ [cytosol] + Sodium [extracellular space] | several | - | WP_074586442.1 | -
O-antigen unit (O5) translocase | H+ [periplasm] + Undecaprenyl diphosphate galactose-rhamnose-mannose-abequose-acetyl [cytosol] => H+ [cytosol] + Undecaprenyl diphosphate galactose-rhamnose-mannose-abequose-acetyl [periplasm] | several | - | - | -
O-antigen unit (O5) translocase | Undecaprenyl diphosphate galactose-rhamnose-mannose-abequose-acetyl [periplasm] => Undecaprenyl diphosphate galactose-rhamnose-mannose-abequose-acetyl [extracellular space] | several | - | - | -
L phenylalanine reversible transport via proton symport | H+ [extracellular space] + L-Phenylalanine [extracellular space] <=> H+ [cytosol] + L-Phenylalanine [cytosol] | several | - | WP_084111248.1 | -
Phosphate transport via ABC system | ATP [cytosol] + H2O [cytosol] + Phosphate [extracellular space] => ADP [cytosol] + H+ [cytosol] + 2 Phosphate [cytosol] | several | 3.6.3.27 | WP_074588065.1 | -
L-proline transport via ABC system | ATP [cytosol] + H2O [cytosol] + L-Proline [extracellular space] => ADP [cytosol] + H+ [cytosol] + Phosphate [cytosol] + L-Proline [cytosol] | several | - | (WP_074586079.1 and WP_074586081.1 and WP_074586083.1) or (WP_074588337.1 and WP_074588338.1 and WP_074588340.1 and WP_074588341.1) | -
QUINtex | Quinate [extracellular space] <=> Quinate [periplasm] | several | - | - | -
Raffinose transport in via proton symport | H+ [extracellular space] + Raffinose [extracellular space] => H+ [cytosol] + Raffinose [cytosol] | several | - | - | -
D-ribose transport via ABC system | ATP [cytosol] + H2O [cytosol] + D-Ribose [extracellular space] => ADP [cytosol] + H+ [cytosol] + Phosphate [cytosol] + D-Ribose [cytosol] | several | 3.6.3.17 | WP_074587097.1 and WP_074587099.1 and WP_074587101.1 and WP_084110769.1 | -
L-serine transport via ABC system (periplasm) | ATP [cytosol] + H2O [cytosol] + L-Serine [periplasm] => ADP [cytosol] + H+ [cytosol] + Phosphate [cytosol] + L-Serine [cytosol] | several | - | WP_074586335.1 and WP_074586337.1 and WP_074586339.1 and WP_074586341.1 and WP_084110676.1 | -
L serine reversible transport via proton symport | H+ [extracellular space] + L-Serine [extracellular space] <=> H+ [cytosol] + L-Serine [cytosol] | several | - | WP_074588993.1 or WP_084111248.1 | -
SKMt2 | H+ [extracellular space] + Shikimate [extracellular space] <=> H+ [cytosol] + Shikimate [cytosol] | several | - | WP_084111044.1 | -
Sulfate transport in via proton symport | H+ [extracellular space] + Sulfate [extracellular space] => H+ [cytosol] + Sulfate [cytosol] | several | - | WP_074591344.1 | -
Spermidine transport via ABC system | ATP [cytosol] + H2O [cytosol] + Spermidine [extracellular space] => ADP [cytosol] + H+ [cytosol] + Phosphate [cytosol] + Spermidine [cytosol] | several | 3.6.3.31 | - | -
Sulfur diffusion | Sulfur [extracellular space] <=> Sulfur [cytosol] | several | - | none (spontaneous) | -
Sulfate transport via ABC system | ATP [cytosol] + H2O [cytosol] + Sulfate [extracellular space] => ADP [cytosol] + H+ [cytosol] + Phosphate [cytosol] + Sulfate [cytosol] | several | 3.6.3.25 | WP_074587129.1 | -
L threonine reversible transport via proton symport | H+ [extracellular space] + L-Threonine [extracellular space] <=> H+ [cytosol] + L-Threonine [cytosol] | several | - | WP_074585998.1 | -
L tryptophan reversible transport via proton symport | H+ [extracellular space] + L-Tryptophan [extracellular space] <=> H+ [cytosol] + L-Tryptophan [cytosol] | several | - | WP_084111248.1 | -
Thiosulfate transport via ABC system | ATP [cytosol] + H2O [cytosol] + Thiosulfate [extracellular space] => ADP [cytosol] + H+ [cytosol] + Phosphate [cytosol] + Thiosulfate [cytosol] | several | 3.6.3.25 | WP_074587129.1 | -
L tyrosine reversible transport via proton symport | H+ [extracellular space] + L-Tyrosine [extracellular space] <=> H+ [cytosol] + L-Tyrosine [cytosol] | several | - | WP_084111248.1 | -
Uracil transport in via proton symport | H+ [extracellular space] + Uracil [extracellular space] => H+ [cytosol] + Uracil [cytosol] | several | - | WP_074588659.1 or WP_084110775.1 | -
Urate permease | H+ [extracellular space] + Urate [extracellular space] <=> H+ [cytosol] + Urate [cytosol] | several | - | - | -
Xanthine transport in via proton symport | H+ [extracellular space] + Xanthine [extracellular space] => H+ [cytosol] + Xanthine [cytosol] | several | - | WP_074586838.1 | -
Citrate transport in via Zn complex | Citrate [extracellular space] + H+ [extracellular space] + Zinc [extracellular space] => Citrate [cytosol] + H+ [cytosol] + Zinc [cytosol] | several | - | - | -
Zinc transport out via antiport | Zinc [cytosol] + H+ [extracellular space] + Potassium [extracellular space] => H+ [cytosol] + Potassium [cytosol] + Zinc [extracellular space] | several | - | WP_074589496.1 | -
NAKtr | Potassium [cytosol] + Sodium [extracellular space] => Sodium [cytosol] + Potassium [extracellular space] | several | - | WP_074587357.1 | -
Potassium transport via uniport (facilitated diffusion) | Potassium [extracellular space] => Potassium [cytosol] | several | - | WP_074591277.1 | -
Cobalt transport via ABC system | ATP [cytosol] + H2O [cytosol] + Co2+ [extracellular space] => ADP [cytosol] + Co2+ [cytosol] + H+ [cytosol] + Phosphate [cytosol] | several | - | WP_074587378.1 and WP_074587379.1 | -
Cobalt (Co+2) transport via diffusion (extracellular to cytoplasm) | Co2+ [cytosol] <=> Co2+ [extracellular space] | several | - | WP_074590610.1 | -
Copper transport via ABC system | ATP [cytosol] + H2O [cytosol] + Cu2+ [extracellular space] => ADP [cytosol] + Cu2+ [cytosol] + H+ [cytosol] + Phosphate [cytosol] | several | 3.6.3.4 | WP_074588782.1 | -
Copper export via ATPase | ATP [cytosol] + Cu2+ [cytosol] + H2O [cytosol] => ADP [cytosol] + H+ [cytosol] + Phosphate [cytosol] + Cu2+ [extracellular space] | several | 3.6.3.4 | WP_074587233.1 or WP_074588782.1 or WP_084111027.1 | -